Signaling by NTRKs

Organism: Caenorhabditis elegans
Source: Reactome R-CEL-166520; GO: neurotrophin TRK receptor signaling pathway (GO:0048011)

Inferred computationally, by protein orthology, from the curated human pathway; names of forms and residue numbers follow that pathway's proteins.

PMID: 12671646, 11253356, 19927149, 17686986, 16062169, 23254191, 22367796, 12787574, 11114882, 25619719, 10833508, 24034695

Parent pathway: Signaling by Receptor Tyrosine Kinases
Child pathways:
- Signaling by NTRK1 (TRKA)

Genes (sub-pathways included) (29): F28C10.3, chd-3, crh-1, egrh-1, egrh-2, egrh-3, ftt-2, let-418, let-60, lin-45, lip-1, mab-10, mak-1, mak-2, mek-2, mek-5, mpk-1, mpk-2, par-5, pmk-1, pmk-2, pmk-3, rap-1, rgl-1, rho-1, rskn-1, rskn-2, sgk-1, unc-120